L-histidine degradation into L-glutamate in Ruegeria faecimaris

Class: Amino-acid degradation. Proteins placed by automatic annotation (unreviewed entries).

Sub-pathway: N-formimidoyl-L-glutamate from L-histidine
Step 1 of 3: histidine ammonia-lyase (EC 4.3.1.3). Genes: hutH (SAMN06265380_102269, A0A521C9X3)
  L-histidine = trans-urocanate + NH4(+) [RHEA:21232]
Step 2 of 3: urocanate hydratase (EC 4.2.1.49). Genes: hutU (SAMN06265380_102268, A0A521C9U9)
  4-imidazolone-5-propanoate = trans-urocanate + H2O [RHEA:13101]
Step 3 of 3: imidazolonepropionase (EC 3.5.2.7). Genes: hutI (SAMN06265380_102270, A0A521C9S3)
  4-imidazolone-5-propanoate + H2O = N-formimidoyl-L-glutamate [RHEA:23660]
